A KEGG organism pathway
Organism: Castellaniella ginsengisoli (Prokaryotes > Bacteria > Betaproteobacteria > Castellaniella)
Derived from the reference map by orthology, which does not show that the pathway is active here.

[Reactions]
D-Glucuronolactone <=> D-Glucarate. D-Glucuronolactone + NAD+ + 2 H2O <=> D-Glucarate + NADH + H+ (R02957, EC 1.2.1.3). Catalysed by aldehyde dehydrogenase (NAD+): ABRZ00_04975.
D-Glucarate <=> 5-Dehydro-4-deoxy-D-glucarate. D-Glucarate <=> 5-Dehydro-4-deoxy-D-glucarate + H2O (R02752, EC 4.2.1.40). Catalysed by glucarate dehydratase: ABRZ00_03255.
5-Dehydro-4-deoxy-D-glucarate <=> 2,5-Dioxopentanoate. 5-Dehydro-4-deoxy-D-glucarate <=> 2,5-Dioxopentanoate + H2O + CO2 (R02279, EC 4.2.1.41). Catalysed by 5-dehydro-4-deoxyglucarate dehydratase: kdgD (ABRZ00_03240).
2,5-Dioxopentanoate <=> 2-Oxoglutarate. 2,5-Dioxopentanoate + NADP+ + H2O <=> 2-Oxoglutarate + NADPH + H+ (R00264, EC 1.2.1.26, 1.2.1.3). Catalysed by aldehyde dehydrogenase (NAD+): ABRZ00_04975; 2,5-dioxopentanoate dehydrogenase: ABRZ00_03285.
D-Glucarate <=> 2-Dehydro-3-deoxy-D-glucarate. D-Glucarate <=> 2-Dehydro-3-deoxy-D-glucarate + H2O (R08056, EC 4.2.1.40). Catalysed by glucarate dehydratase: ABRZ00_03255.
L-Arabinonate <=> 2-Dehydro-3-deoxy-L-arabinonate. L-Arabinonate <=> 2-Dehydro-3-deoxy-L-arabinonate + H2O (R02522, EC 4.2.1.25). Catalysed by L-arabonate dehydrase: araD (ABRZ00_02895).
D-Galactarate <=> 5-Dehydro-4-deoxy-D-glucarate. D-Galactarate <=> 5-Dehydro-4-deoxy-D-glucarate + H2O (R05608, EC 4.2.1.42). Catalysed by galactarate dehydratase: garD (ABRZ00_03250).

This pathway is Ascorbate and aldarate metabolism - Castellaniella ginsengisoli.
KEGG pathway cgin00053
Class: Metabolism > Carbohydrate metabolism
